Pathway: Inositol phosphate metabolism - Cognatishimia activa
KEGG pathway cact00562
Organism: Cognatishimia activa (Prokaryotes > Bacteria > Alphaproteobacteria > Cognatishimia)
Projected from a reference pathway through KEGG orthologs, so not all of it need apply to this organism.
Only part of this genome's gene assignments is listed here.
Class: Metabolism > Carbohydrate metabolism

Reactions
* 1D-myo-Inositol 3-phosphate => myo-Inositol. 1D-myo-Inositol 3-phosphate + H2O <=> myo-Inositol + Orthophosphate (R01187, EC 3.1.3.25). Catalysed by myo-inositol-1(or 4)-monophosphatase: HZ995_00235, HZ995_07225.
* Inositol 1-phosphate => myo-Inositol. Inositol 1-phosphate + H2O <=> myo-Inositol + Orthophosphate (R01185, EC 3.1.3.25). Catalysed by myo-inositol-1(or 4)-monophosphatase: HZ995_00235, HZ995_07225.
* myo-Inositol <=> 2,4,6/3,5-Pentahydroxycyclohexanone. myo-Inositol + NAD+ <=> 2,4,6/3,5-Pentahydroxycyclohexanone + NADH + H+ (R01183, EC 1.1.1.18). Catalysed by myo-inositol 2-dehydrogenase / D-chiro-inositol 1-dehydrogenase: HZ995_08860, iolG (HZ995_09880).
* 3D-3,5/4-Trihydroxycyclohexane-1,2-dione => 5-Deoxy-D-glucuronate. 3D-3,5/4-Trihydroxycyclohexane-1,2-dione + H2O <=> 5-Deoxy-D-glucuronate (R08603, EC 3.7.1.22). Catalysed by 3D-(3,5/4)-trihydroxycyclohexane-1,2-dione acylhydrolase (decyclizing): iolD (HZ995_09860).
* 2-Deoxy-5-keto-D-gluconic acid => 2-Deoxy-5-keto-D-gluconic acid 6-phosphate. 2-Deoxy-5-keto-D-gluconic acid + ATP <=> 2-Deoxy-5-keto-D-gluconic acid 6-phosphate + ADP (R05661, EC 2.7.1.92). Catalysed by 5-dehydro-2-deoxygluconokinase: iolC (HZ995_09865).
* 3-Oxopropanoate => Acetyl-CoA. 3-Oxopropanoate + CoA + NAD+ <=> Acetyl-CoA + CO2 + NADH + H+ (R00705, EC 1.2.1.18, 1.2.1.27). Catalysed by malonate-semialdehyde dehydrogenase (acetylating) / methylmalonate-semialdehyde dehydrogenase: HZ995_13185.
* 3-Oxopropanoate => Acetyl-CoA. 3-Oxopropanoate + CoA + NADP+ <=> Acetyl-CoA + CO2 + NADPH + H+ (R00706, EC 1.2.1.18). Catalysed by malonate-semialdehyde dehydrogenase (acetylating) / methylmalonate-semialdehyde dehydrogenase: HZ995_13185.
* Glycerone phosphate => D-Glyceraldehyde 3-phosphate. D-Glyceraldehyde 3-phosphate <=> Glycerone phosphate (R01015, EC 5.3.1.1). Catalysed by triosephosphate isomerase (TIM): HZ995_13645.
* myo-Inositol 4-phosphate => myo-Inositol. myo-Inositol 4-phosphate + H2O <=> myo-Inositol + Orthophosphate (R01186, EC 3.1.3.25). Catalysed by myo-inositol-1(or 4)-monophosphatase: HZ995_00235, HZ995_07225.
* 1D-chiro-Inositol <=> 1-Keto-D-chiro-inositol. 1D-chiro-Inositol + NAD+ <=> 1-Keto-D-chiro-inositol + NADH + H+ (R09951, EC 1.1.1.369). Catalysed by myo-inositol 2-dehydrogenase / D-chiro-inositol 1-dehydrogenase: HZ995_08860, iolG.
